Organism: Solanum lycopersicum
Source: MapMan bin assignment (PLAZA 5.0)

Genes assigned to this bin (2):
- ALDH2B7a (aldehyde dehydrogenase family 2 member B7a)
- LOC101257095 (benzaldehyde dehydrogenase, mitochondrial-like)

MapMan bin: Carbohydrate metabolism > fermentation > acetic acid biosynthesis > aldehyde dehydrogenase (ALDH2B)
Identifier: 3.11.1.3
Parent bin: Carbohydrate metabolism > fermentation > acetic acid biosynthesis
